Organism: Paraburkholderia aromaticivorans. Proteins placed by automatic annotation (unreviewed entries).

Member: phenylacetate--CoA ligase (EC 6.2.1.30). Genes: paaF (CJU94_07490, A0A248VG61)
  2-phenylacetate + ATP + CoA = phenylacetyl-CoA + AMP + diphosphate [RHEA:20956]

Pathway: phenylacetate degradation (aromatic compound metabolism) in Paraburkholderia aromaticivorans.
